Entner-Doudoroff pathway in Billgrantia gudaonensis

Class: Carbohydrate metabolism. Proteins placed by automatic annotation (unreviewed entries).

Member: phosphogluconate dehydratase (EC 4.2.1.12). Genes: edd (SAMN04487954_105183, A0A1G8UHK8)
  6-phospho-D-gluconate = 2-dehydro-3-deoxy-6-phospho-D-gluconate + H2O [RHEA:17277]
